Protein pupylation in Amycolatopsis acidiphila

Class: Protein modification. Proteins placed by automatic annotation (unreviewed entries).

Other members. Genes: pafA (FNH06_21780, A0A558A754)
